# Protein translocation > endoplasmic reticulum > co-translational insertion system > SRP (signal recognition particle) complex > component SRP14

Organism: Physcomitrium patens
Source: MapMan bin assignment (MapMan store resource 542)

Genes assigned to this bin (1):
- pp3c22_3390v3.1

Identifier: 23.3.1.1.4
Parent bin: Protein translocation > endoplasmic reticulum > co-translational insertion system > SRP (signal recognition particle) complex
